A KEGG organism pathway
Organism: Sphingobacterium spiritivorum (Prokaryotes > Bacteria > Bacteroidota > Sphingobacterium)
Genes are placed on KEGG's reference pathway by orthology. The organism may not use every step.

## Reaction sequence 1 (genes listed for only part of it)
(1) Palmitoyl-CoA => trans-Hexadec-2-enoyl-CoA. Reaction R01279. No gene is listed for this step.
(2) trans-Hexadec-2-enoyl-CoA <=> (S)-3-Hydroxyhexadecanoyl-CoA. (S)-3-Hydroxyhexadecanoyl-CoA <=> trans-Hexadec-2-enoyl-CoA + H2O (R04738, EC 4.2.1.17). Catalysed by 3-hydroxyacyl-CoA dehydrogenase / enoyl-CoA hydratase / 3-hydroxybutyryl-CoA epimerase: I6J01_17525.
(3) (S)-3-Hydroxyhexadecanoyl-CoA <=> 3-Oxopalmitoyl-CoA. (S)-3-Hydroxyhexadecanoyl-CoA + NAD+ <=> 3-Oxopalmitoyl-CoA + NADH + H+ (R04737, EC 1.1.1.35). Catalysed by 3-hydroxyacyl-CoA dehydrogenase / enoyl-CoA hydratase / 3-hydroxybutyryl-CoA epimerase: I6J01_17525; 3-hydroxyacyl-CoA dehydrogenase: I6J01_06490.
(4) 3-Oxopalmitoyl-CoA <=> Tetradecanoyl-CoA + Acetyl-CoA. Tetradecanoyl-CoA + Acetyl-CoA <=> CoA + 3-Oxopalmitoyl-CoA (R03991, EC 2.3.1.16). Catalysed by acetyl-CoA acyltransferase: I6J01_06485.
(5) Tetradecanoyl-CoA => trans-Tetradec-2-enoyl-CoA. Reaction R03990. No gene is listed for this step.
(6) trans-Tetradec-2-enoyl-CoA <=> (S)-3-Hydroxytetradecanoyl-CoA. (S)-3-Hydroxytetradecanoyl-CoA <=> trans-Tetradec-2-enoyl-CoA + H2O (R04740, EC 4.2.1.17). Catalysed by 3-hydroxyacyl-CoA dehydrogenase / enoyl-CoA hydratase / 3-hydroxybutyryl-CoA epimerase: I6J01_17525.
(7) (S)-3-Hydroxytetradecanoyl-CoA <=> 3-Oxotetradecanoyl-CoA. (S)-3-Hydroxytetradecanoyl-CoA + NAD+ <=> 3-Oxotetradecanoyl-CoA + NADH (R04739, EC 1.1.1.35). Catalysed by 3-hydroxyacyl-CoA dehydrogenase / enoyl-CoA hydratase / 3-hydroxybutyryl-CoA epimerase: I6J01_17525; 3-hydroxyacyl-CoA dehydrogenase: I6J01_06490.
(8) 3-Oxotetradecanoyl-CoA <=> Lauroyl-CoA + Acetyl-CoA. Lauroyl-CoA + Acetyl-CoA <=> CoA + 3-Oxotetradecanoyl-CoA (R03858, EC 2.3.1.16). Catalysed by acetyl-CoA acyltransferase: I6J01_06485.
(9) Lauroyl-CoA => 2-trans-Dodecenoyl-CoA. Reaction R03857. No gene is listed for this step.
(10) 2-trans-Dodecenoyl-CoA <=> (S)-3-Hydroxydodecanoyl-CoA. (S)-3-Hydroxydodecanoyl-CoA <=> 2-trans-Dodecenoyl-CoA + H2O (R04170, EC 4.2.1.17). Catalysed by 3-hydroxyacyl-CoA dehydrogenase / enoyl-CoA hydratase / 3-hydroxybutyryl-CoA epimerase: I6J01_17525.
(11) (S)-3-Hydroxydodecanoyl-CoA <=> 3-Oxododecanoyl-CoA. (S)-3-Hydroxydodecanoyl-CoA + NAD+ <=> 3-Oxododecanoyl-CoA + NADH + H+ (R04741, EC 1.1.1.35). Catalysed by 3-hydroxyacyl-CoA dehydrogenase / enoyl-CoA hydratase / 3-hydroxybutyryl-CoA epimerase: I6J01_17525; 3-hydroxyacyl-CoA dehydrogenase: I6J01_06490.
(12) 3-Oxododecanoyl-CoA <=> Decanoyl-CoA + Acetyl-CoA. Decanoyl-CoA + Acetyl-CoA <=> CoA + 3-Oxododecanoyl-CoA (R04742, EC 2.3.1.16). Catalysed by acetyl-CoA acyltransferase: I6J01_06485.
(13) Decanoyl-CoA => trans-Dec-2-enoyl-CoA. Reaction R04754. No gene is listed for this step.
(14) trans-Dec-2-enoyl-CoA <=> (S)-Hydroxydecanoyl-CoA. (S)-Hydroxydecanoyl-CoA <=> trans-Dec-2-enoyl-CoA + H2O (R04744, EC 4.2.1.17). Catalysed by 3-hydroxyacyl-CoA dehydrogenase / enoyl-CoA hydratase / 3-hydroxybutyryl-CoA epimerase: I6J01_17525.
(15) (S)-Hydroxydecanoyl-CoA <=> 3-Oxodecanoyl-CoA. (S)-Hydroxydecanoyl-CoA + NAD+ <=> 3-Oxodecanoyl-CoA + NADH + H+ (R04743, EC 1.1.1.35). Catalysed by 3-hydroxyacyl-CoA dehydrogenase: I6J01_06490.
(16) 3-Oxodecanoyl-CoA <=> Octanoyl-CoA + Acetyl-CoA. Octanoyl-CoA + Acetyl-CoA <=> CoA + 3-Oxodecanoyl-CoA (R03778, EC 2.3.1.16). Catalysed by acetyl-CoA acyltransferase: I6J01_06485.
(17) Octanoyl-CoA => trans-Oct-2-enoyl-CoA. Reaction R03777. No gene is listed for this step.
(18) trans-Oct-2-enoyl-CoA <=> (S)-3-Hydroxyoctanoyl-CoA. (S)-3-Hydroxyoctanoyl-CoA <=> trans-Oct-2-enoyl-CoA + H2O (R04746, EC 4.2.1.17). Catalysed by 3-hydroxyacyl-CoA dehydrogenase / enoyl-CoA hydratase / 3-hydroxybutyryl-CoA epimerase: I6J01_17525.
(19) (S)-3-Hydroxyoctanoyl-CoA <=> 3-Oxooctanoyl-CoA. (S)-3-Hydroxyoctanoyl-CoA + NAD+ <=> 3-Oxooctanoyl-CoA + NADH + H+ (R04745, EC 1.1.1.35). Catalysed by 3-hydroxyacyl-CoA dehydrogenase / enoyl-CoA hydratase / 3-hydroxybutyryl-CoA epimerase: I6J01_17525; 3-hydroxyacyl-CoA dehydrogenase: I6J01_06490.
(20) 3-Oxooctanoyl-CoA <=> Hexanoyl-CoA + Acetyl-CoA. Hexanoyl-CoA + Acetyl-CoA <=> CoA + 3-Oxooctanoyl-CoA (R04747, EC 2.3.1.16). Catalysed by acetyl-CoA acyltransferase: I6J01_06485.
(21) Hexanoyl-CoA => trans-Hex-2-enoyl-CoA. Reaction R04751. No gene is listed for this step.
(22) trans-Hex-2-enoyl-CoA <=> (S)-Hydroxyhexanoyl-CoA. (S)-Hydroxyhexanoyl-CoA <=> trans-Hex-2-enoyl-CoA + H2O (R04749, EC 4.2.1.17). Catalysed by 3-hydroxyacyl-CoA dehydrogenase / enoyl-CoA hydratase / 3-hydroxybutyryl-CoA epimerase: I6J01_17525.
(23) (S)-Hydroxyhexanoyl-CoA <=> 3-Oxohexanoyl-CoA. (S)-Hydroxyhexanoyl-CoA + NAD+ <=> 3-Oxohexanoyl-CoA + NADH + H+ (R04748, EC 1.1.1.35). Catalysed by 3-hydroxyacyl-CoA dehydrogenase / enoyl-CoA hydratase / 3-hydroxybutyryl-CoA epimerase: I6J01_17525; 3-hydroxyacyl-CoA dehydrogenase: I6J01_06490.
(24) 3-Oxohexanoyl-CoA <=> Butanoyl-CoA + Acetyl-CoA. Acetyl-CoA + Butanoyl-CoA <=> CoA + 3-Oxohexanoyl-CoA (R01177, EC 2.3.1.16, 2.3.1.9). Catalysed by acetyl-CoA C-acetyltransferase: I6J01_17535; acetyl-CoA acyltransferase: I6J01_06485.
(25) Butanoyl-CoA => Crotonoyl-CoA. Reaction R01175. No gene is listed for this step.
(26) Crotonoyl-CoA <=> (S)-3-Hydroxybutanoyl-CoA. (S)-3-Hydroxybutanoyl-CoA <=> Crotonoyl-CoA + H2O (R03026, EC 4.2.1.17). Catalysed by 3-hydroxyacyl-CoA dehydrogenase / enoyl-CoA hydratase / 3-hydroxybutyryl-CoA epimerase: I6J01_17525.
(27) (S)-3-Hydroxybutanoyl-CoA <=> Acetoacetyl-CoA. (S)-3-Hydroxybutanoyl-CoA + NAD+ <=> Acetoacetyl-CoA + NADH + H+ (R01975, EC 1.1.1.35). Catalysed by 3-hydroxyacyl-CoA dehydrogenase / enoyl-CoA hydratase / 3-hydroxybutyryl-CoA epimerase: I6J01_17525; 3-hydroxyacyl-CoA dehydrogenase: I6J01_06490.
(28) Acetoacetyl-CoA <=> Acetyl-CoA. 2 Acetyl-CoA <=> CoA + Acetoacetyl-CoA (R00238, EC 2.3.1.16, 2.3.1.9). Catalysed by acetyl-CoA C-acetyltransferase: I6J01_17535; acetyl-CoA acyltransferase: I6J01_06485.

## Further reactions
* Hexadecanoic acid <=> Palmitoyl-CoA. ATP + Hexadecanoic acid + CoA <=> AMP + Palmitoyl-CoA + Diphosphate (R01280, EC 6.2.1.3). Catalysed by long-chain-fatty-acid---CoA ligase: I6J01_12885.
* (S)-3-Hydroxybutanoyl-CoA <=> (R)-3-Hydroxybutanoyl-CoA (R03276, EC 5.1.2.3). Catalysed by 3-hydroxyacyl-CoA dehydrogenase / enoyl-CoA hydratase / 3-hydroxybutyryl-CoA epimerase: I6J01_17525.
* Glutaryl-CoA => Crotonoyl-CoA. Glutaryl-CoA + FAD <=> FADH2 + Crotonoyl-CoA + CO2 (R02487, EC 1.3.8.6). Catalysed by glutaryl-CoA dehydrogenase: I6J01_03240, I6J01_06190.
* Primary alcohol <=> Aldehyde. Primary alcohol + NAD+ <=> Aldehyde + NADH + H+ (R00623, EC 1.1.1.1). Catalysed by alcohol dehydrogenase, propanol-preferring: adhP (I6J01_04955).
* Aldehyde <=> Fatty acid. Aldehyde + NAD+ + H2O <=> Fatty acid + NADH + H+ (R00631, EC 1.2.1.3). Catalysed by aldehyde dehydrogenase (NAD+): I6J01_08790.

The pathway described above: Fatty acid degradation - Sphingobacterium spiritivorum
KEGG pathway sspi00071
Class: Metabolism > Lipid metabolism

## Modules complete in this genome
* beta-Oxidation, acyl-CoA synthesis (M00086)
